Mismatch repair - Marinicellulosiphila megalodicopiae
KEGG pathway mmeg03430
Organism: Marinicellulosiphila megalodicopiae (Prokaryotes > Bacteria > other Gammaproteobacteria > Marinicellulosiphila)
Derived from the reference map by orthology, which does not show that the pathway is active here.
Only part of this genome's gene assignments is listed here.
Class: Genetic Information Processing > Replication and repair

DNA mismatch repair (MMR) is a highly conserved biological pathway that plays a key role in maintaining genomic stability. MMR corrects DNA mismatches generated during DNA replication, thereby preventing mutations from becoming permanent in dividing cells. MMR also suppresses homologous recombination and was recently shown to play a role in DNA damage signaling. Defects in MMR are associated with genome-wide instability, predisposition to certain types of cancer including HNPCC, resistance to certain chemotherapeutic agents, and abnormalities in meiosis and sterility in mammalian systems. The Escherichia coli MMR pathway has been extensively studied and is well characterized. In E. coli, the mismatch-activated MutS-MutL-ATP complex licenses MutH to incise the nearest unmethylated GATC sequence. UvrD and an exonuclease generate a gap. This gap is filled by pol III and DNA ligase. The GATC sites are then methylated by Dam. Several human MMR proteins have been identified based on their homology to E. coli MMR proteins. These include human homologs of MutS and MutL. Although E. coli MutS and MutL proteins are homodimers, human MutS and MutL homologs are heterodimers. The role of hemimethylated dGATC sites as a signal for strand discrimination is not conserved from E. coli to human. Human MMR is presumed to be nick-directed in vivo, and is thought to discriminate daughter and template strands using a strand-specific nick.

Genes
TYM08_P1674: DNA ligase (NAD+) [K01972; EC 6.5.1.2]
TYM08_P1278: DNA helicase II / ATP-dependent DNA helicase PcrA [K03657; EC 5.6.2.4]
